adenine and adenosine salvage II

Organism: Zea mays M37W
Source: MaizeGDB_E2P2_M37W E2P2 pathway table (computationally predicted pathway/genome database)

Reactions in order:
1. H2O + adenosine => D-ribofuranose + adenine (EC 3.2.2.7; ADENOSINE-NUCLEOSIDASE-RXN)
   enzyme: adenosine nucleosidase, encoded by Zm00032ab365700
2. adenine + 5-phospho-α-D-ribose 1-diphosphate => AMP + diphosphate (EC 2.4.2.7; ADENPRIBOSYLTRAN-RXN)
   enzyme: adenine phosphoribosyltransferase, encoded by Zm00032ab031580, Zm00032ab080930, Zm00032ab116870, Zm00032ab139010, Zm00032ab190770, Zm00032ab238010, Zm00032ab255310, Zm00032ab394530

Genes (9): Zm00032ab365700, Zm00032ab031580, Zm00032ab080930, Zm00032ab116870, Zm00032ab139010, Zm00032ab190770, Zm00032ab238010, Zm00032ab255310, Zm00032ab394530

Identifier: PWY-6605
Synonyms: adenosine nucleosides salvage II
Pathway class: Adenine and Adenosine Salvage
Linked pathways: adenosine -> adenosine nucleotides degradation II
Evidence in the reference record: experimental

Summary (from the reference record of this pathway):
Adenosine nucleotides can be synthesized de novo. In that route AMP (AMP) is synthesized via inosine-5'-phosphate (IMP) and adenylo-succinate, which is converted to AMP by the action of adenylosuccinate lyase (see adenosine nucleotides de novo biosynthesis). Note that the free base adenine or the ribonucleoside adenosine are not produced via the de novo pathway. Many organisms can also recycle adenosine nucleotides by a combination of degradation and salvage pathways. The degradation pathways are responsible for the conversion of the nucleotides to the nucleoside (adenosine) and free base form (adenine), and further degradation to compounds that can be catabolized to basic building blocks (for example, see adenosine nucleotides degradation II). The pathway described here is found in both prokaryotic and eukaryotic organisms. In it the purine nucleoside is first hydrolyzed to ribose and an adenine base by nucleoside hydrolases. The bases are then converted to the mononucleotide form AMP by adenine-guanine phosphoribosyltransferase, which utilizes 5-phospho-α-D-ribose 1-diphosphate. The pathway has been described in both prokaryotes [PMID 4328693, 11027694] and green plants [PMID 861230, 12010467]. Other routes from adenosine to AMP are described in adenine and adenosine salvage I and adenine and adenosine salvage VI.
